Phenylalanine metabolism - Burkholderia sola
KEGG pathway bsoa00360
Organism: Burkholderia sola (Prokaryotes > Bacteria > Betaproteobacteria > Burkholderia)
The steps and any description are KEGG's general ones. This genome's genes are matched to them by orthology.
Only part of this genome's gene assignments is listed here.
Class: Metabolism > Amino acid metabolism

[Reactions]
* Phenylacetic acid => Phenylacetyl-CoA. ATP + Phenylacetic acid + CoA <=> AMP + Diphosphate + Phenylacetyl-CoA (R02539, EC 6.2.1.30). Catalysed by phenylacetate-CoA ligase: paaK (ACVQKU_02575).
* Phenylacetyl-CoA => 2-(1,2-Epoxy-1,2-dihydrophenyl)acetyl-CoA. Phenylacetyl-CoA + Oxygen + NADPH + H+ <=> 2-(1,2-Epoxy-1,2-dihydrophenyl)acetyl-CoA + H2O + NADP+ (R09838, EC 1.14.13.149). Catalysed by ring-1,2-phenylacetyl-CoA epoxidase subunit PaaD: paaD (ACVQKU_01470).
* 2-(1,2-Epoxy-1,2-dihydrophenyl)acetyl-CoA <=> 2-Oxepin-2(3H)-ylideneacetyl-CoA (R09837, EC 5.3.3.18). Catalysed by 2-(1,2-epoxy-1,2-dihydrophenyl)acetyl-CoA isomerase: paaG (ACVQKU_02585).
* 3-Oxo-5,6-dehydrosuberyl-CoA => 5-Carboxy-2-pentenoyl-CoA. 3-Oxo-5,6-dehydrosuberyl-CoA + CoA <=> 5-Carboxy-2-pentenoyl-CoA + Acetyl-CoA (R09839, EC 2.3.1.223). Catalysed by 2-(1,2-epoxy-1,2-dihydrophenyl)acetyl-CoA isomerase: paaG.
* Phenylpyruvate <=> L-Phenylalanine. L-Phenylalanine + 2-Oxoglutarate <=> Phenylpyruvate + L-Glutamate (R00694, EC 2.6.1.9). Catalysed by histidinol-phosphate aminotransferase: hisC (ACVQKU_02000), hisC (ACVQKU_14645).
* L-Phenylalanine => 2-Phenylacetamide. L-Phenylalanine + Oxygen <=> 2-Phenylacetamide + CO2 (R00698, EC 1.11.1.21). Catalysed by catalase-peroxidase: katG (ACVQKU_03515).
